Isoleucine, leucine, valine biosynthesis in Granulicella tundricola MP5ACTX9

Genome GCF_000178975.2 (Acidobacteriota); 10 of 11 orthologous groups present.

- IlvA, Threonine deaminase (COG1171; EC 4.3.1.19): ACIX9_RS01950 (WP_013578790.1, 414 aa), ACIX9_RS03730 (WP_013579139.1, 321 aa), ACIX9_RS14955 (WP_013581334.1, 324 aa)
  L-threonine = 2-oxobutanoate + NH4(+)
- IlvB, Acetolactate synthase large subunit (COG0028; EC 2.2.1.6): ACIX9_RS00935 (WP_013578593.1, 592 aa), ACIX9_RS13785 (WP_013581102.1, 599 aa), ACIX9_RS21550 (WP_013573003.1, 582 aa)
  2 pyruvate + H(+) = (2S)-2-acetolactate + CO2
- IlvH, Acetolactate synthase small subunit (COG0440; EC 2.2.1.6): ACIX9_RS13800 (WP_013581105.1, 213 aa)
  2 pyruvate + H(+) = (2S)-2-acetolactate + CO2
- IlvC, Ketol-acid reductoisomerase (COG0059; EC 1.1.1.86): ACIX9_RS13805 (WP_013581106.1, 341 aa)
  (1) (2R)-2,3-dihydroxy-3-methylbutanoate + NADP(+) = (2S)-2-acetolactate + NADPH + H(+). (2) (2R,3R)-2,3-dihydroxy-3-methylpentanoate + NADP(+) = (S)-2-ethyl-2-hydroxy-3-oxobutanoate + NADPH + H(+)
- IlvD, Dihydroxyacid dehydratase (COG0129; EC 4.2.1.9): ACIX9_RS13775 (WP_013581101.1, 564 aa)
  (2R)-2,3-dihydroxy-3-methylbutanoate = 3-methyl-2-oxobutanoate + H2O
- LeuA, Isopropylmalate synthase (COG0119; EC 2.3.3.13): ACIX9_RS05540 (WP_013579494.1, 287 aa), ACIX9_RS13740 (WP_013581094.1, 393 aa)
  3-methyl-2-oxobutanoate + acetyl-CoA + H2O = (2S)-2-isopropylmalate + CoA + H(+)
- LeuC, 3-isopropylmalate dehydratase large subunit (COG0065; EC 4.2.1.33): ACIX9_RS13760 (WP_013581098.1, 497 aa)
  (2R,3S)-3-isopropylmalate = (2S)-2-isopropylmalate
- LeuD, 3-isopropylmalate dehydratase small subunit (COG0066; EC 4.2.1.33): ACIX9_RS13765 (WP_013581099.1, 213 aa)
  (2R,3S)-3-isopropylmalate = (2S)-2-isopropylmalate
- IlvE, Branched-chain amino acid aminotransferase (COG0115; EC 2.6.1.42): ACIX9_RS01820 (WP_013578767.1, 593 aa), ACIX9_RS16225 (WP_013581574.1, 313 aa)
  L-leucine + 2-oxoglutarate = 4-methyl-2-oxopentanoate + L-glutamate
- AspB, Alanine aminotransferase (COG0436; EC 2.6.1.2): ACIX9_RS07605 (WP_013579896.1, 387 aa), ACIX9_RS14145 (WP_013581173.1, 398 aa), ACIX9_RS17610 (WP_013581849.1, 398 aa), ACIX9_RS21065 (WP_013582213.1, 393 aa)
  L-alanine + 2-oxoglutarate = pyruvate + L-glutamate
Not found in this genome: TyrB (COG1448)
